Organism: Setaria italica
Source: MapMan bin assignment (PLAZA 5.0)

Component (6):
Seita.4G044200 Seita.8G114200 Seita.2G232300 Seita.6G182100 Seita.9G097400 Seita.2G232200

Component Sec24 (3):
Seita.3G302100, Seita.7G016400, Seita.8G120000

MapMan bin: Vesicle trafficking > ER export trafficking > Coat protein II (COPII) coatomer machinery > coat protein complex > Sec23/24 cargo adaptor subcomplex
Identifier: 22.1.1.1.3
Parent bin: Vesicle trafficking > ER export trafficking > Coat protein II (COPII) coatomer machinery > coat protein complex
Child terms with annotated genes: Vesicle trafficking > ER export trafficking > Coat protein II (COPII) coatomer machinery > coat protein complex > Sec23/24 cargo adaptor subcomplex > component Sec23 (6); Vesicle trafficking > ER export trafficking > Coat protein II (COPII) coatomer machinery > coat protein complex > Sec23/24 cargo adaptor subcomplex > component Sec24 (3)
